O-Antigen nucleotide sugar biosynthesis - Aequoribacter fuscus
KEGG pathway afus00541
Organism: Aequoribacter fuscus (Prokaryotes > Bacteria > other Gammaproteobacteria > Aequoribacter)
The steps and any description are KEGG's general ones. This genome's genes are matched to them by orthology.
Class: Metabolism > Glycan biosynthesis and metabolism

dTDP-L-Rha biosynthesis, Glc-1P => dTDP-L-Rha (module M00793, complete in this genome)
1. D-Glucose 1-phosphate => dTDP-glucose. dTTP + D-Glucose 1-phosphate <=> Diphosphate + dTDP-glucose (R02328, EC 2.7.7.24). Catalysed by glucose-1-phosphate thymidylyltransferase: rfbA (EYZ66_11450).
2. dTDP-glucose => dTDP-4-oxo-6-deoxy-D-glucose. dTDP-glucose <=> dTDP-4-oxo-6-deoxy-D-glucose + H2O (R06513, EC 4.2.1.46). Catalysed by dTDP-glucose 4,6-dehydratase: rfbB (EYZ66_11455).
3. dTDP-4-oxo-6-deoxy-D-glucose <=> dTDP-4-dehydro-beta-L-rhamnose (R06514, EC 5.1.3.13). Catalysed by dTDP-4-dehydrorhamnose 3,5-epimerase: rfbC (EYZ66_11445).
4. dTDP-4-dehydro-beta-L-rhamnose => dTDP-L-rhamnose. dTDP-L-rhamnose + NADP+ <=> dTDP-4-dehydro-beta-L-rhamnose + NADPH + H+ (R02777, EC 1.1.1.133). Catalysed by dTDP-4-dehydrorhamnose reductase: EYZ66_02035, rfbD (EYZ66_11440).

UDP-ManNAc3NAcA biosynthesis, UDP-GlcNAc => UDP-ManNAc3NAcA (module M01035, partly present)
1. UDP-N-acetyl-alpha-D-glucosamine => UDP-N-acetyl-2-amino-2-deoxy-D-glucuronate. UDP-N-acetyl-alpha-D-glucosamine + 2 NAD+ + H2O <=> UDP-N-acetyl-2-amino-2-deoxy-D-glucuronate + 2 NADH + 2 H+ (R00421, EC 1.1.1.136). Catalysed by UDP-N-acetyl-D-glucosamine/UDP-N-acetyl-D-galactosamine dehydrogenase: tviB (EYZ66_11595), tviB (EYZ66_13820).
2. UDP-N-acetyl-2-amino-2-deoxy-D-glucuronate => UDP-2-acetamido-2-deoxy-alpha-D-ribo-hex-3-uluronate. UDP-N-acetyl-2-amino-2-deoxy-D-glucuronate + NAD+ <=> UDP-2-acetamido-2-deoxy-alpha-D-ribo-hex-3-uluronate + NADH + H+ (R10140, EC 1.1.1.335). Catalysed by UDP-N-acetyl-2-amino-2-deoxyglucuronate dehydrogenase: EYZ66_11590.
3. UDP-2-acetamido-2-deoxy-alpha-D-ribo-hex-3-uluronate => UDP-2-acetamido-3-amino-2,3-dideoxy-alpha-D-glucuronate. UDP-2-acetamido-2-deoxy-alpha-D-ribo-hex-3-uluronate + L-Glutamate <=> UDP-2-acetamido-3-amino-2,3-dideoxy-alpha-D-glucuronate + 2-Oxoglutarate (R10141, EC 2.6.1.98). Catalysed by UDP-2-acetamido-2-deoxy-ribo-hexuluronate aminotransferase: EYZ66_11580.
4. UDP-2-acetamido-3-amino-2,3-dideoxy-alpha-D-glucuronate => UDP-2,3-diacetamido-2,3-dideoxy-alpha-D-glucuronate. Acetyl-CoA + UDP-2-acetamido-3-amino-2,3-dideoxy-alpha-D-glucuronate <=> CoA + UDP-2,3-diacetamido-2,3-dideoxy-alpha-D-glucuronate (R10100, EC 2.3.1.201). Catalysed by UDP-2-acetamido-3-amino-2,3-dideoxy-glucuronate N-acetyltransferase: EYZ66_11585.
5. UDP-2,3-diacetamido-2,3-dideoxy-alpha-D-glucuronate => UDP-2,3-diacetamido-2,3-dideoxy-alpha-D-mannuronate. Reaction R09600. No gene is listed for this step.

Further reactions
- UDP-glucose => UDP-glucuronate. UDP-glucose + H2O + 2 NAD+ <=> UDP-glucuronate + 2 NADH + 2 H+ (R00286, EC 1.1.1.22). Catalysed by UDPglucose 6-dehydrogenase: EYZ66_10620.
- UDP-N-acetyl-D-galactosamine => UDP-N-acetyl-D-galactosaminuronic acid. UDP-N-acetyl-D-galactosamine + 2 NAD+ + H2O <=> UDP-N-acetyl-D-galactosaminuronic acid + 2 NADH + 2 H+ (R06894, EC 1.1.1.-). Catalysed by UDP-N-acetyl-D-glucosamine/UDP-N-acetyl-D-galactosamine dehydrogenase: tviB.
- D-Mannose 1-phosphate <=> GDP-mannose. GTP + D-Mannose 1-phosphate <=> Diphosphate + GDP-mannose (R00885, EC 2.7.7.13). Catalysed by mannose-1-phosphate guanylyltransferase / mannose-6-phosphate isomerase: EYZ66_02060.
- D-Glucose 1-phosphate <=> UDP-glucose. UTP + D-Glucose 1-phosphate <=> Diphosphate + UDP-glucose (R00289, EC 2.7.7.9). Catalysed by UTP--glucose-1-phosphate uridylyltransferase: galU (EYZ66_02065).
- UDP-2,3-diacetamido-2,3-dideoxy-alpha-D-mannuronate <=> UDP-2,3-dideoxy-2-acetamido-3-acetamidino-alpha-D-mannuronic acid (R12586). Catalysed by aminotransferase: EYZ66_11560.
- N-Acetyl-alpha-D-glucosamine 1-phosphate => UDP-N-acetyl-alpha-D-glucosamine. UTP + N-Acetyl-alpha-D-glucosamine 1-phosphate <=> Diphosphate + UDP-N-acetyl-alpha-D-glucosamine (R00416, EC 2.7.7.23). Catalysed by bifunctional UDP-N-acetylglucosamine pyrophosphorylase / glucosamine-1-phosphate N-acetyltransferase: glmU (EYZ66_14105).

Other genes on the map
- galE (EYZ66_03565): UDP-glucose 4-epimerase GalE [K01784; EC 5.1.3.2]
- EYZ66_12125: phosphomannomutase [K01840; EC 5.4.2.8]

Modules complete in this genome
- CMP-KDO biosynthesis, ribulose-5P => CMP-KDO (M00063)
- dTDP-L-Rha biosynthesis, Glc-1P => dTDP-L-Rha (M00793)
